Organism: Vitreimonas silvestris. Proteins placed by automatic annotation (unreviewed entries).

Member: glycerol-3-phosphate dehydrogenase [NAD(P)(+)] (EC 1.1.1.94); glycerol-3-phosphate dehydrogenase (NAD(+)) (EC 1.1.1.8). Genes: gpsA (DSM104635_03716, A0A6I6N0J3)
  sn-glycerol 3-phosphate + NAD(+) = dihydroxyacetone phosphate + NADH + H(+) [RHEA:11092]
  sn-glycerol 3-phosphate + NADP(+) = dihydroxyacetone phosphate + NADPH + H(+) [RHEA:11096]

Pathway: glycerophospholipid metabolism (membrane lipid metabolism) in Vitreimonas silvestris.
